Regulon: maker-scaffold02275-augustus-gene-0.16 targets (part 1 of 24)
Species: Castanea mollissima
Database: PlantRegMap

Genes with the motif in their promoter (31345):
g55312, augustus_masked-scaffold00062-abinit-gene-1.11, g26637, g66454, maker-scaffold01287-augustus-gene-0.30, g32367, g22344, g36152, g44926, g11818, snap_masked-scaffold03803-abinit-gene-0.14, g17272, augustus_masked-scaffold00490-abinit-gene-0.3, g41257, g45552, augustus_masked-scaffold10330-abinit-gene-0.0, g55913, augustus_masked-scaffold26601-abinit-gene-0.0, g36180, maker-scaffold14619-snap-gene-0.8, g62040, g1199, g49099, g4828, g18247,
g2509, g17333, g60274, g3459, maker-scaffold11056-augustus-gene-0.12, g7631, g53932, augustus_masked-scaffold01349-abinit-gene-0.9, g62146, maker-scaffold08583-augustus-gene-0.13, g51980, g18028, g10692, g44434, g25022, g27214, g21355, g5860, g62505, g49104, maker-scaffold00705-augustus-gene-0.43, maker-scaffold03544-snap-gene-0.20, augustus_masked-scaffold00374-abinit-gene-0.5, g53982, g19863,
snap_masked-scaffold00121-abinit-gene-1.17, g31805, g14803, maker-scaffold07446-augustus-gene-0.8, maker-scaffold00580-snap-gene-0.32, maker-scaffold03027-augustus-gene-0.19, g61941, g60336, g28780, g69278, g2893, maker-scaffold02911-augustus-gene-0.16, g12880, maker-scaffold00861-augustus-gene-0.20, g77276, g30273, g45944, g10170, g54078, g76236, g43988, g55310, g16991, g61826, g48273,
maker-scaffold01806-snap-gene-0.33, g17435, g62931, augustus_masked-scaffold01501-abinit-gene-0.5, g46466, maker-scaffold07311-augustus-gene-0.24, maker-scaffold00016-snap-gene-1.29, g75266, maker-scaffold00488-augustus-gene-0.26, augustus_masked-scaffold03220-abinit-gene-0.7, augustus_masked-scaffold09902-abinit-gene-0.0, g49623, augustus_masked-scaffold00164-abinit-gene-0.0, g30955, snap_masked-scaffold14561-abinit-gene-0.0, g27487, g78299, g21408, g42400, g32770, g1551, maker-scaffold00524-augustus-gene-0.41, maker-scaffold00359-snap-gene-1.13, g5102, g62613,
g10956, g51385, g3396, g49153, maker-scaffold06173-augustus-gene-0.12, g67211, snap_masked-scaffold08952-abinit-gene-0.5, g61988, maker-scaffold00425-augustus-gene-0.40, maker-scaffold00971-snap-gene-0.48, g70747, g60013, g18897, g46011, g14317, g56679, g58015, g42210, augustus_masked-scaffold18006-abinit-gene-0.0, maker-scaffold02097-augustus-gene-0.25, maker-scaffold23371-augustus-gene-0.4, maker-scaffold13182-augustus-gene-0.5, g53552, g65797, maker-scaffold12075-snap-gene-0.4,
maker-scaffold02915-augustus-gene-0.25, maker-scaffold01656-augustus-gene-0.27, g13079, g55185, g32017, g22643, g53047, snap_masked-scaffold00853-abinit-gene-0.17, g27168, maker-scaffold17410-snap-gene-0.4, g16342, maker-scaffold04002-snap-gene-0.21, maker-scaffold06399-augustus-gene-0.14, g70161, augustus_masked-scaffold01892-abinit-gene-0.11, augustus_masked-scaffold07864-abinit-gene-0.10, g12837, g47357, maker-scaffold05333-augustus-gene-0.18, g36945, augustus_masked-scaffold05323-abinit-gene-0.6, maker-scaffold14893-augustus-gene-0.6, g15214, g38894, augustus_masked-scaffold04011-abinit-gene-0.3,
g10613, augustus_masked-scaffold07870-abinit-gene-0.1, g52765, augustus_masked-scaffold02895-abinit-gene-0.2, g4454, augustus_masked-scaffold02246-abinit-gene-0.8, g4462, g57384, g70965, maker-scaffold07681-augustus-gene-0.4, maker-scaffold02648-snap-gene-0.13, maker-scaffold01818-augustus-gene-0.25, g19839, g40809, maker-scaffold03410-snap-gene-0.23, g2898, g45586, maker-scaffold17444-augustus-gene-0.4, g68745, maker-scaffold03463-augustus-gene-0.17, g39333, g5371, maker-scaffold06792-augustus-gene-0.22, snap_masked-scaffold01331-abinit-gene-0.24, g69058,
maker-scaffold09475-augustus-gene-0.8, g23371, snap_masked-scaffold18145-abinit-gene-0.1, g9513, g38998, g70222, g45442, augustus_masked-scaffold01905-abinit-gene-0.2, maker-scaffold02654-augustus-gene-0.33, g38874, maker-scaffold00929-augustus-gene-0.44, snap_masked-scaffold07358-abinit-gene-0.8, g29599, g39231, g8743, g16159, augustus_masked-scaffold21152-abinit-gene-0.2, g72865, g36170, maker-scaffold01653-augustus-gene-0.31, g60801, maker-scaffold06444-augustus-gene-0.12, maker-scaffold00354-snap-gene-0.41, maker-scaffold01762-snap-gene-0.36, g8524,
maker-scaffold00340-augustus-gene-1.10, g62720, augustus_masked-scaffold01337-abinit-gene-0.8, g58646, g38419, g47228, g66789, maker-scaffold34106-augustus-gene-0.2, g47675, maker-scaffold17016-snap-gene-0.5, maker-scaffold01051-snap-gene-0.46, g46655, maker-scaffold36136-augustus-gene-0.2, augustus_masked-scaffold11440-abinit-gene-0.0, maker-scaffold00299-snap-gene-0.44, g56299, maker-scaffold03272-snap-gene-0.23, g56026, maker-scaffold02060-snap-gene-0.42, g69315, g54335, g44994, g75921, augustus_masked-scaffold00229-abinit-gene-1.3, g14038,
maker-scaffold00013-snap-gene-1.60, g28762, g74727, g25983, g40043, snap_masked-scaffold04114-abinit-gene-0.8, augustus_masked-scaffold04230-abinit-gene-0.7, g13467, g66109, g42813, g4092, g49699, g984, g49338, maker-scaffold04359-snap-gene-0.14, maker-scaffold08244-snap-gene-0.19, g9993, g22902, g46962, g58165, g68874, g50842, g16196, g59918, maker-scaffold05222-augustus-gene-0.14,
g20244, g51556, augustus_masked-scaffold14530-abinit-gene-0.0, maker-scaffold21689-snap-gene-0.1, maker-scaffold00433-snap-gene-0.41, g7488, maker-scaffold13165-snap-gene-0.5, g10032, maker-scaffold09262-augustus-gene-0.18, maker-scaffold06283-snap-gene-0.8, augustus_masked-scaffold02552-abinit-gene-0.0, g75777, maker-scaffold01969-augustus-gene-0.20, g31156, maker-scaffold08318-snap-gene-0.20, g32676, g49661, g67115, g6298, maker-scaffold09419-augustus-gene-0.15, maker-scaffold06925-snap-gene-0.10, maker-scaffold02212-augustus-gene-0.19, augustus_masked-scaffold27205-abinit-gene-0.1, augustus_masked-scaffold00008-abinit-gene-0.1, g53831,
maker-scaffold00002-augustus-gene-2.36, g58093, g14414, g40433, maker-scaffold07825-snap-gene-0.10, g23424, g575, g39875, maker-scaffold04931-augustus-gene-0.11, g74782, g72359, maker-scaffold00593-snap-gene-0.51, g68255, g50560, augustus_masked-scaffold00792-abinit-gene-0.11, g17985, maker-scaffold06948-snap-gene-0.18, maker-scaffold04176-snap-gene-0.24, g61799, maker-scaffold01125-snap-gene-0.55, g68030, augustus_masked-scaffold03202-abinit-gene-0.6, snap_masked-scaffold01319-abinit-gene-0.20, g73042, g18584,
g20154, g8785, maker-scaffold01581-snap-gene-0.27, maker-scaffold19826-augustus-gene-0.2, augustus_masked-scaffold04879-abinit-gene-0.8, maker-scaffold02829-snap-gene-0.26, g38287, g41114, g58511, maker-scaffold06356-augustus-gene-0.16, g18152, maker-scaffold01072-augustus-gene-0.28, g32878, maker-scaffold00485-augustus-gene-0.37, maker-scaffold01351-snap-gene-0.33, g49531, maker-scaffold03755-snap-gene-0.23, g54038, g37432, g67618, g39993, g60433, augustus_masked-scaffold11613-abinit-gene-0.2, maker-scaffold09813-augustus-gene-0.2, g67624,
g547, g70919, g43682, maker-scaffold10259-augustus-gene-0.8, g43919, g74384, g57712, g20317, augustus_masked-scaffold03146-abinit-gene-0.2, g25843, g16295, g19367, augustus_masked-scaffold01701-abinit-gene-0.3, maker-scaffold16952-snap-gene-0.4, maker-scaffold02225-snap-gene-0.29, snap_masked-scaffold09249-abinit-gene-0.11, augustus_masked-scaffold04242-abinit-gene-0.0, maker-scaffold12560-augustus-gene-0.4, g38853, maker-scaffold02115-augustus-gene-0.15, maker-scaffold16572-snap-gene-0.7, g20118, g19771, g33841, augustus_masked-scaffold01894-abinit-gene-0.2,
g75149, maker-scaffold07290-snap-gene-0.13, maker-scaffold08080-snap-gene-0.20, g30606, g28768, g8169, maker-scaffold00447-augustus-gene-0.21, maker-scaffold12513-augustus-gene-0.6, maker-scaffold00844-snap-gene-0.32, g33910, g66051, g64060, maker-scaffold01117-augustus-gene-0.28, maker-scaffold06866-snap-gene-0.20, g46064, g52631, g63255, g34088, g40352, g4121, g25426, g33217, g44972, maker-scaffold05620-snap-gene-0.23, g45854,
g38961, g56585, augustus_masked-scaffold04535-abinit-gene-0.4, g2595, maker-scaffold00240-augustus-gene-1.25, g61641, g72873, g77816, g60165, g3547, g16872, g62514, g28715, augustus_masked-scaffold07717-abinit-gene-0.1, maker-scaffold10073-snap-gene-0.11, g63661, g79469, g6037, g62530, g19535, g9570, g35217, snap_masked-scaffold06140-abinit-gene-0.9, g30443, snap_masked-scaffold12940-abinit-gene-0.3,
maker-scaffold00321-snap-gene-1.11, g22411, g34538, g76066, g1076, g27691, augustus_masked-scaffold01966-abinit-gene-0.15, maker-scaffold02254-snap-gene-0.22, g43379, maker-scaffold02713-augustus-gene-0.23, g23441, g12950, g2471, g7483, snap_masked-scaffold00470-abinit-gene-0.38, g80275, maker-scaffold00344-augustus-gene-0.30, maker-scaffold04420-augustus-gene-0.13, g34587, g17612, maker-scaffold02962-augustus-gene-0.23, g58192, g41229, g57077, g29161,
g26177, g61672, g77186, maker-scaffold00093-augustus-gene-1.45, g43426, g16068, maker-scaffold01116-snap-gene-0.38, g73548, g25076, g68011, g12057, g68816, maker-scaffold06747-snap-gene-0.10, g4901, g13603, g12966, g37842, g1157, maker-scaffold09561-augustus-gene-0.6, g50170, g17920, g70094, g41812, g67925, maker-scaffold03468-augustus-gene-0.33,
g20706, g49526, maker-scaffold18367-augustus-gene-0.6, maker-scaffold04666-snap-gene-0.8, g51350, maker-scaffold02474-augustus-gene-0.29, g5035, maker-scaffold05558-snap-gene-0.12, g70353, g26171, augustus_masked-scaffold11839-abinit-gene-0.0, maker-scaffold00017-snap-gene-2.30, maker-scaffold02580-snap-gene-0.32, g68397, g3885, g31333, maker-scaffold14070-snap-gene-0.4, g66266, maker-scaffold11859-augustus-gene-0.7, maker-scaffold00871-augustus-gene-0.31, g11171, g62622, g37001, g998, maker-scaffold06481-augustus-gene-0.6,
maker-scaffold00135-augustus-gene-0.37, g28848, augustus_masked-scaffold02246-abinit-gene-0.6, g23484, maker-scaffold02679-augustus-gene-0.26, g34539, g2528, maker-scaffold03270-augustus-gene-0.18, maker-scaffold18815-augustus-gene-0.5, g44378, g50343, g46104, maker-scaffold03621-snap-gene-0.31, g29580, g34099, g20121, maker-scaffold02250-snap-gene-0.25, g64675, g32900, g2060, g33878, maker-scaffold07075-augustus-gene-0.7, g40398, maker-scaffold02675-augustus-gene-0.15, maker-scaffold06684-augustus-gene-0.15,
g27541, maker-scaffold06928-augustus-gene-0.20, snap_masked-scaffold20619-abinit-gene-0.1, g37262, g14030, g21513, g61172, augustus_masked-scaffold32682-abinit-gene-0.0, maker-scaffold06385-snap-gene-0.17, g11594, g40607, augustus_masked-scaffold05531-abinit-gene-0.1, maker-scaffold05974-snap-gene-0.9, snap_masked-scaffold13533-abinit-gene-0.4, maker-scaffold14667-snap-gene-0.5, g72850, g62580, g44261, maker-scaffold03480-snap-gene-0.20, g29735, augustus_masked-scaffold09980-abinit-gene-0.2, maker-scaffold01588-snap-gene-0.27, g30160, snap_masked-scaffold01193-abinit-gene-0.28, g61189,
g26248, maker-scaffold27269-snap-gene-0.3, maker-scaffold00029-snap-gene-1.38, g24488, g12741, g2369, g68863, g3490, augustus_masked-scaffold03328-abinit-gene-0.6, g19194, g7763, g73964, g6231, g7228, maker-scaffold19423-augustus-gene-0.3, augustus_masked-scaffold07712-abinit-gene-0.1, g64240, g258, g9456, g32810, g60282, g63065, maker-scaffold01488-snap-gene-0.43, snap_masked-scaffold06143-abinit-gene-0.12, g38943,
maker-scaffold03669-snap-gene-0.22, maker-scaffold10105-augustus-gene-0.7, g50825, g27274, g47658, g39358, snap_masked-scaffold00180-abinit-gene-0.16, augustus_masked-scaffold22025-abinit-gene-0.0, augustus_masked-scaffold00796-abinit-gene-0.5, g65928, snap_masked-scaffold02232-abinit-gene-0.15, g3726, maker-scaffold09506-snap-gene-0.14, g46152, maker-scaffold00844-augustus-gene-0.29, g78147, g65036, g11885, snap_masked-scaffold02239-abinit-gene-0.14, g39609, maker-scaffold00026-snap-gene-1.41, maker-scaffold22083-augustus-gene-0.4, g66220, g68693, g69730,
g34631, maker-scaffold28434-snap-gene-0.6, g64918, maker-scaffold01111-snap-gene-0.43, maker-scaffold08478-augustus-gene-0.8, augustus_masked-scaffold19847-abinit-gene-0.0, g31546, g27313, g51766, maker-scaffold02934-augustus-gene-0.36, maker-scaffold04043-augustus-gene-0.12, maker-scaffold03392-augustus-gene-0.7, maker-scaffold05500-snap-gene-0.16, g2174, g49666, g29631, g56311, maker-scaffold08836-snap-gene-0.11, g20702, g51848, g60774, augustus_masked-scaffold00805-abinit-gene-0.15, g70019, augustus_masked-scaffold02320-abinit-gene-0.3, g4220,
g14690, g5646, g19042, maker-scaffold16060-snap-gene-0.7, g26480, g44160, maker-scaffold08264-augustus-gene-0.9, augustus_masked-scaffold00673-abinit-gene-0.10, g50879, maker-scaffold00668-snap-gene-0.46, g9905, g11781, g42984, g3284, g13589, maker-scaffold03105-snap-gene-0.18, g36380, g35439, g10438, snap_masked-scaffold14016-abinit-gene-0.2, g20618, g64736, g36712, g13455, g24437,
g16124, maker-scaffold21269-snap-gene-0.3, maker-scaffold08019-snap-gene-0.22, g21105, g25628, g22685, g62290, augustus_masked-scaffold02749-abinit-gene-0.4, maker-scaffold08206-augustus-gene-0.12, maker-scaffold04809-augustus-gene-0.15, g15768, g55800, maker-scaffold02951-augustus-gene-0.25, g31673, g48457, g15491, g67968, g8312, maker-scaffold00777-augustus-gene-0.39, g32428, augustus_masked-scaffold02108-abinit-gene-0.3, g22956, g14778, g69932, g19731,
g449, maker-scaffold00936-augustus-gene-0.37, g41823, g54340, augustus_masked-scaffold04200-abinit-gene-0.0, g23832, maker-scaffold05679-snap-gene-0.16, g12122, g56449, g23642, g38216, maker-scaffold02303-augustus-gene-0.24, g49979, maker-scaffold04009-snap-gene-0.9, g42754, g15293, maker-scaffold03115-snap-gene-0.15, g76978, maker-scaffold01143-augustus-gene-0.37, g41385, g73276, g38651, g16182, g6085, maker-scaffold04268-augustus-gene-0.16,
g51195, g50135, g25836, maker-scaffold15093-snap-gene-0.6, g17747, g65623, g52438, g40820, maker-scaffold19556-augustus-gene-0.4, augustus_masked-scaffold00971-abinit-gene-0.8, g25692, g9564, g38489, maker-scaffold11383-augustus-gene-0.4, maker-scaffold01005-augustus-gene-0.38, maker-scaffold00289-augustus-gene-0.30, maker-scaffold05628-snap-gene-0.17, g19415, g54832, g23976, maker-scaffold10328-augustus-gene-0.10, g13152, g35322, g25631, g28280,
maker-scaffold03869-snap-gene-0.37, g67215, maker-scaffold22091-snap-gene-0.3, g34435, g14467, g77695, g22813, g56904, maker-scaffold12161-augustus-gene-0.3, maker-scaffold01624-augustus-gene-0.26, augustus_masked-scaffold25771-abinit-gene-0.0, maker-scaffold25380-snap-gene-0.3, maker-scaffold02529-snap-gene-0.26, g6668, g71499, augustus_masked-scaffold11988-abinit-gene-0.2, g56452, maker-scaffold20386-augustus-gene-0.3, augustus_masked-scaffold07136-abinit-gene-0.2, g17955, maker-scaffold12519-augustus-gene-0.10, g55631, maker-scaffold00102-augustus-gene-1.24, maker-scaffold06483-augustus-gene-0.11, g39104,
g54145, g23024, g832, augustus_masked-scaffold02980-abinit-gene-0.4, g51769, g51441, maker-scaffold01706-augustus-gene-0.34, g13918, maker-scaffold00180-augustus-gene-1.12, g39979, g70335, g68421, g9080, g42009, g31425, maker-scaffold06646-snap-gene-0.13, snap_masked-scaffold07786-abinit-gene-0.8, maker-scaffold05377-augustus-gene-0.15, g48472, maker-scaffold05392-snap-gene-0.12, augustus_masked-scaffold03258-abinit-gene-0.4, maker-scaffold01730-augustus-gene-0.34, g65910, g54339, g73191,
g35720, maker-scaffold20760-augustus-gene-0.3, g17216, g5705, g19970, maker-scaffold05330-snap-gene-0.15, maker-scaffold14289-augustus-gene-0.5, g76306, g45172, g21008, g21189, maker-scaffold04550-snap-gene-0.22, g11380, g52954, maker-scaffold07612-augustus-gene-0.6, maker-scaffold00386-snap-gene-0.25, maker-scaffold02883-augustus-gene-0.25, g16202, g39545, g44813, augustus_masked-scaffold08461-abinit-gene-0.2, g2155, g35535, g41278, g45624,
g47752, maker-scaffold02523-snap-gene-0.12, g22365, g41276, g496, snap_masked-scaffold18914-abinit-gene-0.1, augustus_masked-scaffold10363-abinit-gene-0.0, g20675, g26150, maker-scaffold01776-snap-gene-0.28, maker-scaffold00770-augustus-gene-0.38, maker-scaffold01528-augustus-gene-0.29, g47556, g27806, g37275, g18302, g8651, g23491, g65696, g5972, g62345, g34148, g41786, g45065, g11101,
g14599, g35963, g4886, g31652, maker-scaffold02470-augustus-gene-0.23, maker-scaffold00033-augustus-gene-1.32, g55761, g59082, augustus_masked-scaffold19704-abinit-gene-0.0, g72613, g57605, g21847, g41482, maker-scaffold16363-snap-gene-0.12, g10267, g50233, augustus_masked-scaffold06366-abinit-gene-0.3, g40616, g63383, g22856, g29270, g45061, g47540, maker-scaffold04947-augustus-gene-0.12, g67958,
g31785, g29387, g4957, maker-scaffold01628-augustus-gene-0.25, g58473, g50806, g51245, g16029, g41474, maker-scaffold00081-snap-gene-1.37, maker-scaffold02199-snap-gene-0.31, g67048, g6886, snap_masked-scaffold06381-abinit-gene-0.10, g42870, g18930, g13938, g26360, g36054, g39408, maker-scaffold01828-augustus-gene-0.22, augustus_masked-scaffold23535-abinit-gene-0.0, maker-scaffold03233-augustus-gene-0.21, g53408, maker-scaffold10200-snap-gene-0.5,
g15687, g61709, snap_masked-scaffold04368-abinit-gene-0.10, g16489, g75842, maker-scaffold00938-augustus-gene-0.32, g59530, g58328, g76560, maker-scaffold09625-snap-gene-0.10, g31777, g1101, g13964, g73942, g14898, maker-scaffold00710-augustus-gene-0.45, g10797, g18804, maker-scaffold01304-snap-gene-0.31, maker-scaffold01129-augustus-gene-0.38, g17784, maker-scaffold01684-snap-gene-0.34, g70554, g51430, g47439,
g62934, g18493, g20597, g13203, g58310, g22952, maker-scaffold01665-snap-gene-0.18, g51954, g74244, snap_masked-scaffold05513-abinit-gene-0.13, g63974, g49009, g49351, g4014, g28904, maker-scaffold03698-augustus-gene-0.14, g62247, g14142, augustus_masked-scaffold04684-abinit-gene-0.0, maker-scaffold06034-snap-gene-0.21, maker-scaffold02651-snap-gene-0.26, g68722, g6774, g10142, g12446,
g56629, g5839, augustus_masked-scaffold01097-abinit-gene-0.4, g9956, g4045, g48404, maker-scaffold00608-snap-gene-0.36, g39771, snap_masked-scaffold03520-abinit-gene-0.13, maker-scaffold06659-augustus-gene-0.10, maker-scaffold24114-snap-gene-0.4, g16139, g16022, g25154, g16003, maker-scaffold00439-snap-gene-0.26, maker-scaffold01353-augustus-gene-0.37, maker-scaffold02421-augustus-gene-0.12, maker-scaffold02447-snap-gene-0.14, g72562, maker-scaffold05039-augustus-gene-0.16, g49579, g27594, g33678, augustus_masked-scaffold09633-abinit-gene-0.0,
g70101, g60372, augustus_masked-scaffold03908-abinit-gene-0.7, g4261, g56574, snap_masked-scaffold00985-abinit-gene-0.20, maker-scaffold02598-snap-gene-0.20, g23201, g31608, augustus_masked-scaffold04704-abinit-gene-0.6, g21634, g25371, g45044, maker-scaffold18070-snap-gene-0.2, maker-scaffold00406-augustus-gene-0.44, maker-scaffold00112-augustus-gene-1.37, g55294, maker-scaffold12356-snap-gene-0.3, maker-scaffold02542-snap-gene-0.30, g59281, maker-scaffold24023-snap-gene-0.2, g38864, g19423, maker-scaffold02421-augustus-gene-0.13, g37100,
g49627, maker-scaffold21948-augustus-gene-0.1, augustus_masked-scaffold03012-abinit-gene-0.4, g30295, g71245, g18921, maker-scaffold01457-snap-gene-0.47, maker-scaffold12950-augustus-gene-0.8, g15369, maker-scaffold07278-snap-gene-0.7, maker-scaffold05567-augustus-gene-0.14, maker-scaffold03187-snap-gene-0.16, g41703, g40173, maker-scaffold01342-augustus-gene-0.30, maker-scaffold00210-snap-gene-1.25, g11083, g2165, augustus_masked-scaffold00369-abinit-gene-0.4, maker-scaffold04345-augustus-gene-0.10, g30404, maker-scaffold00860-augustus-gene-0.36, g74928, g64236, g38697,
g53039, g67947, g51704, maker-scaffold06810-snap-gene-0.20, g16618, g25991, g52017, g40294, g68216, g14881, g1738, maker-scaffold01801-snap-gene-0.23, maker-scaffold01255-augustus-gene-0.26, g50707, augustus_masked-scaffold06745-abinit-gene-0.3, augustus_masked-scaffold08533-abinit-gene-0.1, g50546, g36877, g66327, g50782, augustus_masked-scaffold24272-abinit-gene-0.0, augustus_masked-scaffold06968-abinit-gene-0.5, g20641, g55952, g33542,
g31908, g19347, g43596, augustus_masked-scaffold02391-abinit-gene-0.11, g16129, g9568, g67795, g22366, g61721, maker-scaffold04097-snap-gene-0.24, g7173, maker-scaffold05357-snap-gene-0.19, g65041, snap_masked-scaffold13914-abinit-gene-0.6, g19500, g9203, g21879, g58803, maker-scaffold14545-snap-gene-0.4, g32034, g62865, g31656, g40036, maker-scaffold15102-snap-gene-0.6, maker-scaffold06310-snap-gene-0.12,
maker-scaffold05053-augustus-gene-0.11, g45100, g62075, g21147, augustus_masked-scaffold02749-abinit-gene-0.3, g48584, g42541, maker-scaffold00640-augustus-gene-0.48, maker-scaffold01766-snap-gene-0.18, g61981, g74447, g19536, g17695, maker-scaffold05282-snap-gene-0.24, g52649, augustus_masked-scaffold09341-abinit-gene-0.2, g42780, g67405, g22292, g38437, g51132, augustus_masked-scaffold08058-abinit-gene-0.2, g41540, g5473, g56451,
g70636, maker-scaffold02651-augustus-gene-0.23, g37083, g49680, g60170, g41566, maker-scaffold16324-snap-gene-0.8, g17919, maker-scaffold06338-snap-gene-0.7, g65873, g44257, g5324, g5316, g12187, maker-scaffold03614-augustus-gene-0.19, g34501, maker-scaffold01481-augustus-gene-0.23, g674, g75346, g15946, g70648, g68595, g58873, g16447, maker-scaffold05815-augustus-gene-0.7,
g70185, g5788, augustus_masked-scaffold02560-abinit-gene-0.5, maker-scaffold04001-snap-gene-0.19, g65485, maker-scaffold00295-snap-gene-0.39, g3816, g66158, maker-scaffold01859-augustus-gene-0.27, g2495, maker-scaffold05266-snap-gene-0.34, maker-scaffold02026-snap-gene-0.22, g35721, g34774, maker-scaffold06503-snap-gene-0.17, augustus_masked-scaffold01625-abinit-gene-0.6, g45894, maker-scaffold01766-snap-gene-0.19, g43121, maker-scaffold06779-augustus-gene-0.10, g61686, g49127, g12074, augustus_masked-scaffold02229-abinit-gene-0.0, g26639,
g21742, maker-scaffold29845-snap-gene-0.4, g23113, g22994, g10151, g70411, g16846, maker-scaffold01310-snap-gene-0.18, snap_masked-scaffold13569-abinit-gene-0.3, maker-scaffold10214-augustus-gene-0.5, g41853, g54855, g24171, g53872, augustus_masked-scaffold04316-abinit-gene-0.2, g64630, augustus_masked-scaffold06831-abinit-gene-0.6, maker-scaffold16102-snap-gene-0.8, g37308, g76616, snap_masked-scaffold12347-abinit-gene-0.9, g70123, g32088, g64196, g65214,
g57730, g10219, maker-scaffold09260-augustus-gene-0.4, augustus_masked-scaffold01347-abinit-gene-0.14, maker-scaffold01178-augustus-gene-0.36, maker-scaffold04797-augustus-gene-0.17, g73634, maker-scaffold04324-snap-gene-0.13, g78266, g27478, maker-scaffold03171-augustus-gene-0.21, g65726, g39613, g61892, g46061, g42730, g708, maker-scaffold09468-augustus-gene-0.5, g13644, g45839, maker-scaffold03090-snap-gene-0.27, g2556, g45573, augustus_masked-scaffold02907-abinit-gene-0.9, g30559,
g19896, g57842, maker-scaffold14815-snap-gene-0.10, augustus_masked-scaffold18877-abinit-gene-0.2, maker-scaffold05612-snap-gene-0.11, g42819, augustus_masked-scaffold00682-abinit-gene-0.7, augustus_masked-scaffold00180-abinit-gene-0.0, g939, g21978, maker-scaffold00104-snap-gene-0.36, maker-scaffold06378-augustus-gene-0.14, g27534, augustus_masked-scaffold02562-abinit-gene-0.3, g31267, g49696, g31363, snap_masked-scaffold10738-abinit-gene-0.9, maker-scaffold02230-augustus-gene-0.20, g26025, maker-scaffold05738-augustus-gene-0.11, g55096, snap_masked-scaffold15841-abinit-gene-0.1, g5610, g11939,
maker-scaffold01935-augustus-gene-0.24, g21156, g61656, maker-scaffold09862-snap-gene-0.8, maker-scaffold02961-snap-gene-0.24, g21419, g7379, g36470, g2610, maker-scaffold04103-augustus-gene-0.16, snap_masked-scaffold04313-abinit-gene-0.11, augustus_masked-scaffold00289-abinit-gene-1.6, g23310, g63434, g21482, g35599, g31207, g54228, maker-scaffold19099-augustus-gene-0.2, g30508, g49012, g34493, g57434, g55062, g9672,
maker-scaffold03918-snap-gene-0.21, maker-scaffold05738-snap-gene-0.12, g21624, snap_masked-scaffold01375-abinit-gene-0.19, g21537, g14478, g32533, g41358, maker-scaffold09622-snap-gene-0.9, g19687, g55126, g52960, maker-scaffold09992-snap-gene-0.8, g7214, maker-scaffold03331-augustus-gene-0.18, maker-scaffold10617-snap-gene-0.8, augustus_masked-scaffold03781-abinit-gene-0.7, g48260, g36842, g46864, maker-scaffold00132-snap-gene-0.39, g8942, g37599, maker-scaffold06282-snap-gene-0.11, g41977,
g35206, g46014, g45183, snap_masked-scaffold19857-abinit-gene-0.2, maker-scaffold27394-augustus-gene-0.4, g24838, g17546, maker-scaffold03987-snap-gene-0.23, g6266, maker-scaffold00042-snap-gene-1.42, g67088, g25468, g54792, g13092, g32801, g76186, g60986, g14192, augustus_masked-scaffold07004-abinit-gene-0.3, maker-scaffold02759-augustus-gene-0.10, maker-scaffold07626-snap-gene-0.7, maker-scaffold10393-snap-gene-0.13, g55995, g29726, g73756,
g40383, maker-scaffold04840-snap-gene-0.13, augustus_masked-scaffold02314-abinit-gene-0.7, maker-scaffold06971-augustus-gene-0.2, g57238, maker-scaffold01157-augustus-gene-0.39, g45675, g319, g35534, g53108, g66533, g31523, g33083, g16381, maker-scaffold17950-snap-gene-0.2, g20889, g34457, g45181, g27010, g3679, g17449, augustus_masked-scaffold31799-abinit-gene-0.0, g14322, g20708, g65783,
g35810, g26493, g32123, g1833, maker-scaffold02460-snap-gene-0.24, snap_masked-scaffold00196-abinit-gene-0.20, g23287, g36236, g34337, g7118, augustus_masked-scaffold21438-abinit-gene-0.0, maker-scaffold06818-snap-gene-0.9, g38565, g3399, snap_masked-scaffold09497-abinit-gene-0.1, g20818, g15648, g22459, g15571, g9630, maker-scaffold01166-snap-gene-0.32, g11916, g1406, maker-scaffold05166-augustus-gene-0.16, g62168,
g44993, g21327, g25629, g59927, maker-scaffold00766-augustus-gene-0.35, augustus_masked-scaffold07385-abinit-gene-0.0, maker-scaffold13546-snap-gene-0.4, g65555, maker-scaffold00761-augustus-gene-0.47, g14534, g30763, g19144, g19995, g19199, maker-scaffold01733-augustus-gene-0.21, g35277, g8040, augustus_masked-scaffold22560-abinit-gene-0.1, g68418, g34989, g33801, g63875, g9502, g11252, g3841,
g6804, maker-scaffold00837-augustus-gene-0.50, g68627, maker-scaffold04577-snap-gene-0.13, g6872, g80071, g30537, g52119, maker-scaffold01195-augustus-gene-0.32, g66264, g7042, g37896, maker-scaffold17259-snap-gene-0.5, g15251, g6352, g11720, g50586, g46442, g5276, g54641, snap_masked-scaffold14188-abinit-gene-0.6, maker-scaffold04163-augustus-gene-0.24, g29311, augustus_masked-scaffold04059-abinit-gene-0.0, augustus_masked-scaffold20576-abinit-gene-0.0,
g3298, g41182, g50487, maker-scaffold09460-augustus-gene-0.8, g28342, maker-scaffold00475-augustus-gene-1.17, g17862, maker-scaffold07270-snap-gene-0.12, g59634, maker-scaffold00398-augustus-gene-1.7, g22300, g48803, augustus_masked-scaffold04306-abinit-gene-0.2, g24582, g77873, g29396, g57947, g75699, maker-scaffold05039-augustus-gene-0.17, g44389, augustus_masked-scaffold29122-abinit-gene-0.0, g30994, maker-scaffold00335-snap-gene-1.7, g27265, g33640
